L-proline biosynthesis in Pedobacter aquae

Class: Amino-acid biosynthesis. Proteins placed by automatic annotation (unreviewed entries).

Sub-pathway: L-glutamate 5-semialdehyde from L-glutamate
Step 2 of 2: glutamate-5-semialdehyde dehydrogenase (EC 1.2.1.41). Genes: proA (FYC62_02870, A0A5C0VI79)
  L-glutamate 5-semialdehyde + phosphate + NADP(+) = L-glutamyl 5-phosphate + NADPH + H(+) [RHEA:19541]

Sub-pathway: L-proline from L-glutamate 5-semialdehyde
Step 1 of 1: pyrroline-5-carboxylate reductase (EC 1.5.1.2). Genes: proC (FYC62_11860, A0A5C0VJJ5)
  L-proline + NAD(+) = (S)-1-pyrroline-5-carboxylate + NADH + 2 H(+) [RHEA:14105]
  L-proline + NADP(+) = (S)-1-pyrroline-5-carboxylate + NADPH + 2 H(+) [RHEA:14109]
